Tricarboxylic acid cycle in Stieleria neptunia

Class: Carbohydrate metabolism. Proteins placed by automatic annotation (unreviewed entries).

Sub-pathway: (S)-malate from fumarate
Step 1 of 1: fumarate hydratase (EC 4.2.1.2). Genes: fumC (Enr13x_54110, A0A518HXE5)
  (S)-malate = fumarate + H2O [RHEA:12460]

Sub-pathway: isocitrate from oxaloacetate
Step 1 of 2: citrate synthase (unknown stereospecificity) (EC 2.3.3.16); citrate (Si)-synthase (EC 2.3.3.1). Genes: gltA2_1 (Enr13x_15810, A0A518HLQ0), gltA2_2 (Enr13x_77230, A0A518I3X2)
  oxaloacetate + acetyl-CoA + H2O = citrate + CoA + H(+) [RHEA:16845]
Step 2 of 2: aconitate hydratase (EC 4.2.1.3); 2-methylisocitrate dehydratase (EC 4.2.1.99). Genes: acn (Enr13x_40410, A0A518HTJ6)
  citrate = D-threo-isocitrate [RHEA:10336]
  (2S,3R)-3-hydroxybutane-1,2,3-tricarboxylate = 2-methyl-cis-aconitate + H2O [RHEA:17941]

Sub-pathway: succinate from succinyl-CoA (ligase route)
Step 1 of 1: succinate--CoA ligase (ADP-forming) (EC 6.2.1.5); succinate--CoA ligase (GDP-forming) (EC 6.2.1.4). Genes: sucD_2 (Enr13x_59140, A0A518HYT2), sucC (Enr13x_59130, A0A518HYU2)
  succinate + ATP + CoA = succinyl-CoA + ADP + phosphate [RHEA:17661]
  GTP + succinate + CoA = succinyl-CoA + GDP + phosphate [RHEA:22120]
